Carbohydrate-active enzymes of one genome, by CAZy family (JGI protein ids).
Glycoside Hydrolases (GH) in 310 proteins; GlycosylTransferases (GT) in 100 proteins; Polysaccharide Lyases (PL) in 18 proteins; Carbohydrate Esterases (CE) in 41 proteins; Auxiliary Activitys (AA) in 64 proteins; Carbohydrate-Binding Modules (CBM) in 80 proteins

GH1 (3): 258182; 223041; 254232
GH2 (9): 232194; 111497; 257893; 261689; 251425; 237941; 257351; 180948; 262563
GH3 (20): 258834; 225416; 241413; 247230; 250308; 260774; 261334; 74219; 259211; 236120; 260495; 261528; 261513; 64959; 111243; 218376; 243157; 240889; 248554; 259436
GH5 (15): 249477; 258997; 225378; 215948; 258876; 258175; 262669; 237133; 221412; 262393; 110236; 202563; 241817; 232254; 247009
GH5+CBM1 (2): 255848; 27406
GH6 (1): 74942
GH7 (2): 259725; 259571
GH7+CBM1 (2): 232142; 96251
GH10 (3): 223409; 241681; 244549
GH10+CBM1 (1): 22553
GH11 (2): 235109; 220935
GH11+CBM1 (1): 247064
GH12 (4): 202087; 63861; 238726; 256547
GH13 (7): 160474; 249084; 239825; 238389; 134612; 262568; 242654
GH13+CBM20 (2): 243445; 263177
GH13+GH133 (1): 224538
GH13+GT5 (2): 249392; 160340
GH15 (1): 253713
GH15+CBM20 (1): 228625
GH16 (10): 229844; 257007; 215140; 131775; 121505; 250786; 253921; 216909; 245377; 72648
GH17 (5): 110601; 154218; 19178; 237632; 243494
GH18 (9): 258654; 242464; 80630; 17010; 241491; 66174; 258038; 80954; 247338
GH18+CBM18+GH18 (1): 249059
GH20 (1): 217160
GH20+CE16 (1): 260088
GH24 (1): 248284
GH25 (2): 90446; 134609
GH27 (2): 261358; 246808
GH27+CBM1 (1): 263211
GH27+CBM13 (1): 258818
GH27+CBMnc (1): 258391
GH28 (15): 256907; 244101; 219346; 263108; 243852; 253865; 260191; 229713; 241653; 151072; 262039; 151081; 261031; 96198; 263107
GH30 (1): 214835
GH31 (11): 262983; 72932; 217827; 248256; 257682; 263322; 72855; 3229; 261934; 226910; 223108
GH32 (3): 261705; 218016; 243784
GH33 (2): 260496; 255962
GH35 (6): 73753; 222871; 255566; 254674; 244598; 263028
GH36 (4): 258287; 158156; 93022; 250306
GH37 (1): 227393
GH38 (1): 241796
GH39 (2): 261406; 91244
GH43 (12): 250145; 239691; 229793; 155540; 243749; 217245; 255410; 241920; 42431; 261450; 252175; 121362
GH43+CBM35 (2): 260371; 249670
GH43+CBM6 (1): 263160
GH43+CBM91 (8): 260915; 258539; 259943; 260369; 263164; 250142; 261276; 253424
GH43+CBMnc (2): 249882; 261258
GH47 (6): 225817; 243584; 237488; 222970; 174331; 259337
GH49 (1): 261564
GH51 (4): 249803; 156353; 228262; 74870
GH53 (1): 263008
GH54+CBM42 (1): 262167
GH55 (7): 261514; 249860; 117615; 172357; 258953; 257269; 242696
GH62 (2): 251937; 75078
GH63 (1): 83799
GH65+CBMnc (1): 249843
GH67 (1): 234289
GH71 (5): 262041; 221624; 241479; 262217; 246990
GH71+CBM24+CBM24 (1): 253710
GH71+CBM24+CBM24+CBM24 (2): 176511; 160251
GH72 (3): 96525; 217998; 53632
GH72+CBM43 (3): 237183; 242906; 19086
GH74+CBM1 (1): 254901
GH75 (3): 263068; 247160; 219099
GH76 (9): 250787; 126972; 85828; 188457; 246716; 244852; 43971; 230645; 254596
GH78 (7): 188533; 260227; 251784; 259399; 31662; 251692; 249047
GH79 (2): 243381; 246104
GH79+GH78 (1): 259741
GH81 (1): 254768
GH88 (3): 248114; 255563; 253867
GH92 (6): 263432; 261161; 262014; 252991; 241021; 258707
GH93 (4): 260309; 228757; 221925; 257953
GH95 (3): 241833; 262710; 52508
GH105 (2): 242093; 250277
GH114 (2): 247310; 118533
GH115 (1): 243886
GH125 (1): 251915
GH127 (1): 244066
GH128 (1): 39070
GH131 (1): 247672
GH132 (2): 253335; 222806
GH134 (2): 251268; 249932
GH135 (1): 118437
GH139 (1): 255561
GH140 (1): 252177
GH142 (1): 259260
GH146 (1): 260419
GH154 (2): 241230; 263016
GH172 (1): 246777
GH184 (1): 157878
GHnc (7): 186471; 90072; 245371; 3681; 260628; 249428; 220557
GT1 (7): 235911; 219711; 154892; 251789; 125593; 227371; 256828
GT2 (12): 242478; 230703; 114939; 242290; 228120; 204336; 256213; 210374; 249536; 157119; 127745; 157941
GT3 (1): 46726
GT4 (6): 234509; 255333; 225739; 255345; 249143; 224939
GT8 (3): 246379; 257501; 196816
GT15 (3): 230925; 151524; 13440
GT20 (6): 253075; 191522; 226643; 158628; 239609; 227722
GT21 (1): 229182
GT22 (4): 171290; 225106; 255576; 239114
GT24 (1): 112990
GT31 (2): 87771; 250752
GT32 (6): 244727; 252339; 37875; 249275; 250359; 228587
GT33 (1): 137955
GT34 (2): 107958; 221747
GT35 (1): 168253
GT39 (3): 248389; 206601; 56177
GT41 (1): 3071
GT48 (1): 227529
GT50 (1): 58784
GT57 (2): 219011; 226062
GT58 (1): 12933
GT59 (1): 241887
GT62 (3): 215613; 241561; 235529
GT66 (1): 217377
GT69 (1): 261860
GT71 (6): 165318; 215750; 260491; 231090; 246519; 41992
GT76 (1): 236753
GT81 (1): 250315
GT90 (3): 150486; 2582; 197070
GT91 (1): 218290
GTnc (15): 220027; 218406; 248565; 246696; 250955; 249063; 226033; 247371; 230705; 258538; 133141; 218936; 228162; 245891; 224431
PL1 (10): 259484; 220480; 253449; 234976; 150632; 258357; 251879; 137521; 260094; 150819
PL3 (3): 259038; 232326; 36859
PL4 (3): 259612; 9929; 246350
PL9 (1): 243757
PL26 (1): 261599
CE1 (2): 246404; 261748
CE3 (1): 254058
CE4 (4): 263403; 250081; 175998; 159512
CE5 (9): 262273; 242923; 54119; 237919; 245555; 258420; 258540; 260738; 250170
CE5+CBM1 (1): 254900
CE8 (4): 84780; 117978; 243188; 251881
CE9 (1): 248451
CE12 (3): 263112; 255300; 252793
CE15 (1): 261610
CE16 (4): 249647; 247008; 247157; 219085
CEnc (6): 254899; 123342; 254602; 253141; 254898; 248016
AA1 (13): 261243; 243574; 37253; 42037; 243074; 260135; 246690; 245207; 255175; 260613; 245876; 262860; 217741
AA2 (2): 227895; 255578
AA3 (19): 251348; 262092; 250755; 252553; 262592; 232322; 259284; 242833; 250526; 259624; 261960; 210719; 259627; 157783; 243590; 217486; 252550; 44502; 241791
AA4 (1): 262342
AA6 (1): 248197
AA7 (4): 255328; 247415; 215028; 152722
AA8 (1): 239
AA8+AA3 (2): 225958; 248681
AA9 (7): 237926; 203634; 159554; 255691; 222349; 260326; 249385
AA9+CBM1 (4): 234110; 262149; 259404; 221642
AA11 (3): 97223; 254022; 249798
AA13 (1): 261937
AA16 (1): 172316
CBM1+CE2 (1): 248229
CBM1+CEnc (1): 258392
CBM1+GH5 (2): 255873; 218305
CBM1+GH6 (1): 150068
CBM1+GH62 (1): 261390
CBM14 (2): 50142; 238090
CBM18+CBM18+GH18 (3): 241128; 136302; 246748
CBM18+CE4 (1): 4006
CBM18+GH16 (1): 186094
CBM18+GH18 (1): 251422
CBM21 (1): 249480
CBM32+AA5 (3): 59174; 262174; 247430
CBM48 (2): 250382; 233532
CBM48+GH13 (1): 221180
CBM50 (1): 230182
CBM50+CBM18+GH18 (2): 81667; 241056
CBM50+CBM50 (3): 251421; 251860; 136322
CBM50+CBM50+CBM18+GH18 (2): 241081; 258973
CBM50+CBM50+CBM50 (2): 257392; 248611
CBM50+CBM50+CBM50+CBM50 (1): 247748
CBM50+CBM50+CBM50+CBM50+CBM50 (1): 247896
CBM50+GH55 (1): 258929
CBM63 (1): 209971
CBM87+CE18 (1): 118507

Together, these records describe Aspergillus neoindicus CBS 444.75 v1.0 (Aspneoi1).